Organism: Solanum tuberosum
Source: MapMan bin assignment (PLAZA 5.0)

Small subunit (2):
LOC102594031, PGSC0003DMG400012686

Large subunit (2):
LOC102597569, LOC102600766

MapMan bin: RNA biosynthesis > RNA polymerase III-dependent transcription > TFIIIf transcription factor heterodimer
Identifier: 15.4.6
Parent bin: RNA biosynthesis > RNA polymerase III-dependent transcription
Child terms with annotated genes: RNA biosynthesis > RNA polymerase III-dependent transcription > TFIIIf transcription factor heterodimer > small subunit (2); RNA biosynthesis > RNA polymerase III-dependent transcription > TFIIIf transcription factor heterodimer > large subunit (2)
